One subsystem of Gut microbiome atlas model msp_1582, a genome-scale metabolic model of unclassified Butyricimonas (metagenomic species pangenome msp_1582): 3 reactions.
The model file names no subsystems; reactions are grouped by the subsystem or pathway that their identifiers have in BiGG, VMH, KEGG or MetaCyc, so a group may be only a fragment of its pathway.

- NH3 + L-Glutamate → 2 H2O + H+ + 4-Amino-4-cyanobutanoic acid in the cytosol. gamma-Amino-gamma-cyanobutanoate aminohydrolase (EC 3.5.5.1), no gene assigned.
- NH3 + Alanine → 2 H2O + H+ + alpha-Aminopropiononitrile in the cytosol. alpha-Aminopropiononitrile aminohydrolase (EC 3.5.5.1), no gene assigned.
- NH3 + L-Alanine → 2 H2O + H+ + alpha-Aminopropiononitrile in the cytosol. nitrilase (EC 3.5.5.1), no gene assigned.

Subsystem: Cyanoamino acid metabolism